Gluconeogenesis in Microbacterium azadirachtae

Class: Carbohydrate biosynthesis. Proteins placed by automatic annotation (unreviewed entries).

Member: phosphoenolpyruvate carboxykinase (GTP) (EC 4.1.1.32). Genes: pckG (RL72_02630, A0A0F0KN95), pckG (RS86_00743, A0A0F0LR26)
  oxaloacetate + GTP = phosphoenolpyruvate + GDP + CO2 [RHEA:10388]
Member: fructose-bisphosphatase (EC 3.1.3.11). Genes: glpX (RL72_02739, A0A0F0KIX1), glpX (RS86_02110, A0A0F0LN27)
  beta-D-fructose 1,6-bisphosphate + H2O = beta-D-fructose 6-phosphate + phosphate [RHEA:11064]
Member: glucose-6-phosphate isomerase (EC 5.3.1.9). Genes: pgi_1 (RL72_02594, A0A0F0KNB3), pgi (RS86_03593, A0A0F0LGQ4)
  alpha-D-glucose 6-phosphate = beta-D-fructose 6-phosphate [RHEA:11816]
Member: triose-phosphate isomerase (EC 5.3.1.1). Genes: tpiA (RL72_03678, A0A0F0KB71), tpiA (RS86_02451, A0A0F0LK71)
  D-glyceraldehyde 3-phosphate = dihydroxyacetone phosphate [RHEA:18585]
Member: pyruvate carboxylase (EC 6.4.1.1). Genes: accA1_2 (RL72_03757, A0A0F0K9B4), cfiB (RS86_02370, A0A0F0LM11)
  hydrogencarbonate + pyruvate + ATP = oxaloacetate + ADP + phosphate + H(+) [RHEA:20844]
